XMP biosynthesis via salvage pathway in Anaerovirgula multivorans

Class: Purine metabolism. Proteins placed by automatic annotation (unreviewed entries).

Sub-pathway: XMP from xanthine
Step 1 of 1: xanthine phosphoribosyltransferase (EC 2.4.2.22). Genes: xpt (SAMN05446037_100468, A0A239BSB3)
  XMP + diphosphate = xanthine + 5-phospho-alpha-D-ribose 1-diphosphate [RHEA:10800]
